EMBL GEMs Novosphingobium resinovorum SA1: Glycerophospholipid metabolism (part 2 of 2)
Organism: Novosphingobium resinovorum SA1
168 reactions and 17 genes.
The model file names no subsystems; reactions are grouped by the subsystem or pathway that their identifiers have in BiGG, VMH, KEGG or MetaCyc, so a group may be only a fragment of its pathway.

87. Lysophospholipase L2 (2-acylglycerophosphoglycerol, n-C18:1)
   2-Acyl-sn-glycero-3-phosphoglycerol (n-C18:1) + H2O => Glycerophosphoglycerol + H+ + Octadecenoate (n-C18:1)  (cytosol)
   Genes: BES08_RS08250

88. Phosphatidylglycerol phosphate phosphatase (periplasm, n-C14:0), EC 3.1.3.27
   H2O + Phosphatidylglycerophosphate (didodecanoyl, n-C12:0) => Phosphatidylglycerol (didodecanoyl, n-C12:0) + Phosphate  (periplasm)

89. Cardiolipin synthase (periplasmic, n-C12:0)
   2 Phosphatidylglycerol (didodecanoyl, n-C12:0) <=> Cardiolipin (tetradodecanoyl, n-C12:0) + Glycerol  (periplasm)
   Genes: BES08_RS06940

90. Cardiolipin hydrolase (periplasm, n-C12:0)
   Cardiolipin (tetradodecanoyl, n-C12:0) + H2O => H+ + 1,2-didodecanoyl-sn-glycerol 3-phosphate + Phosphatidylglycerol (didodecanoyl, n-C12:0)  (periplasm)

91. Phospholipase A2 (phosphatidate, n-C12:0) (periplasm), EC 3.1.1.4
   H2O + 1,2-didodecanoyl-sn-glycerol 3-phosphate => 1-dodecanoyl-sn-glycerol 3-phosphate + Dodecanoate (n-C12:0) + H+  (periplasm)
   Genes: WP_007686167.1

92. Lysophospholipase L1 (2-acylglycerophosphotidate, n-C12:0) (periplasm), EC 3.1.1.5
   1-dodecanoyl-sn-glycerol 3-phosphate + H2O => Dodecanoate (n-C12:0) + Glycerol 3-phosphate + H+  (periplasm)
   Genes: BES08_RS17525

93. Phospholipase A1 (phosphatidylglycerol, n-C12:0) (periplasm)
   H2O + Phosphatidylglycerol (didodecanoyl, n-C12:0) => 2-Acyl-sn-glycero-3-phosphoglycerol (n-C12:0) + Dodecanoate (n-C12:0) + H+  (periplasm)
   Genes: WP_007686167.1

94. Phospholipase A2 (phosphatidylglycerol, n-C12:0) (periplasm)
   H2O + Phosphatidylglycerol (didodecanoyl, n-C12:0) => 1-Acyl-sn-glycero-3-phosphoglycerol (n-C12:0) + Dodecanoate (n-C12:0) + H+  (periplasm)
   Genes: WP_007686167.1

95. Lysophospholipase L1 (2-acylglycerophosphoglycerol, n-C12:0) (periplasm)
   1-Acyl-sn-glycero-3-phosphoglycerol (n-C12:0) + H2O => Dodecanoate (n-C12:0) + Glycerophosphoglycerol + H+  (periplasm)
   Genes: BES08_RS17525

96. Glycerophosphodiester phosphodiesterase (Glycerophosphoglycerol), EC 3.1.4.46
   Glycerophosphoglycerol + H2O => Glycerol + Glycerol 3-phosphate + H+  (periplasm)

97. Cardiolipin synthase (periplasmic, n-C14:0)
   2 Phosphatidylglycerol (ditetradecanoyl, n-C14:0) <=> Cardiolipin (tetratetradecanoyl, n-C14:0) + Glycerol  (periplasm)
   Genes: BES08_RS06940

98. Cardiolipin hydrolase (periplasm, n-C14:0)
   Cardiolipin (tetratetradecanoyl, n-C14:0) + H2O => H+ + 1,2-ditetradecanoyl-sn-glycerol 3-phosphate + Phosphatidylglycerol (ditetradecanoyl, n-C14:0)  (periplasm)

99. Phospholipase A1 (phosphatidate, n-C14:0) (periplasm), EC 3.1.1.32
   H2O + 1,2-ditetradecanoyl-sn-glycerol 3-phosphate => 2-tetradecanoyl-sn-glycerol 3-phosphate + Tetradecanoate (n-C14:0)  (periplasm)
   Genes: WP_007686167.1

100. Phospholipase A2 (phosphatidate, n-C14:0) (periplasm), EC 3.1.1.4
   H2O + 1,2-ditetradecanoyl-sn-glycerol 3-phosphate => 1-tetradecanoyl-sn-glycerol 3-phosphate + H+ + Tetradecanoate (n-C14:0)  (periplasm)
   Genes: WP_007686167.1

101. Lysophospholipase L1 (2-acylglycerophosphotidate, n-C14:0) (periplasm), EC 3.1.1.5
   1-tetradecanoyl-sn-glycerol 3-phosphate + H2O => Glycerol 3-phosphate + H+ + Tetradecanoate (n-C14:0)  (periplasm)
   Genes: BES08_RS17525

102. Phospholipase A1 (phosphatidylglycerol, n-C14:0) (periplasm)
   H2O + Phosphatidylglycerol (ditetradecanoyl, n-C14:0) => 2-Acyl-sn-glycero-3-phosphoglycerol (n-C14:0) + H+ + Tetradecanoate (n-C14:0)  (periplasm)
   Genes: WP_007686167.1

103. Phospholipase A2 (phosphatidylglycerol, n-C14:0) (periplasm)
   H2O + Phosphatidylglycerol (ditetradecanoyl, n-C14:0) => 1-Acyl-sn-glycero-3-phosphoglycerol (n-C14:0) + H+ + Tetradecanoate (n-C14:0)  (periplasm)
   Genes: WP_007686167.1

104. Lysophospholipase L1 (2-acylglycerophosphoglycerol, n-C14:0) (periplasm)
   1-Acyl-sn-glycero-3-phosphoglycerol (n-C14:0) + H2O => Glycerophosphoglycerol + H+ + Tetradecanoate (n-C14:0)  (periplasm)
   Genes: BES08_RS17525

105. Cardiolipin synthase (periplasmic, n-C14:1)
   2 Phosphatidylglycerol (ditetradec-7-enoyl, n-C14:1) <=> Cardiolipin (tetratetradec-7-enoyl, n-C14:1) + Glycerol  (periplasm)
   Genes: BES08_RS06940

106. Cardiolipin hydrolase (periplasm, n-C14:1)
   Cardiolipin (tetratetradec-7-enoyl, n-C14:1) + H2O => H+ + 1,2-ditetradec-7-enoyl-sn-glycerol 3-phosphate + Phosphatidylglycerol (ditetradec-7-enoyl, n-C14:1)  (periplasm)

107. Phospholipase A1 (phosphatidate, n-C14:1) (periplasm), EC 3.1.1.32
   H2O + 1,2-ditetradec-7-enoyl-sn-glycerol 3-phosphate => 2-tetradec-7-enoyl-sn-glycerol 3-phosphate + Tetradecenoate (n-C14:1)  (periplasm)
   Genes: WP_007686167.1

108. Phospholipase A2 (phosphatidate, n-C14:1) (periplasm), EC 3.1.1.4
   H2O + 1,2-ditetradec-7-enoyl-sn-glycerol 3-phosphate => 1-tetradec-7-enoyl-sn-glycerol 3-phosphate + H+ + Tetradecenoate (n-C14:1)  (periplasm)
   Genes: WP_007686167.1

109. Lysophospholipase L1 (2-acylglycerophosphotidate, n-C14:1) (periplasm), EC 3.1.1.5
   1-tetradec-7-enoyl-sn-glycerol 3-phosphate + H2O => Glycerol 3-phosphate + H+ + Tetradecenoate (n-C14:1)  (periplasm)
   Genes: BES08_RS17525

110. Phospholipase A1 (phosphatidylglycerol, n-C14:1) (periplasm)
   H2O + Phosphatidylglycerol (ditetradec-7-enoyl, n-C14:1) => 2-Acyl-sn-glycero-3-phosphoglycerol (n-C14:1) + H+ + Tetradecenoate (n-C14:1)  (periplasm)
   Genes: WP_007686167.1

111. Phospholipase A2 (phosphatidylglycerol, n-C14:1) (periplasm)
   H2O + Phosphatidylglycerol (ditetradec-7-enoyl, n-C14:1) => 1-Acyl-sn-glycero-3-phosphoglycerol (n-C14:1) + H+ + Tetradecenoate (n-C14:1)  (periplasm)
   Genes: WP_007686167.1

112. Lysophospholipase L1 (2-acylglycerophosphoglycerol, n-C14:1) (periplasm)
   1-Acyl-sn-glycero-3-phosphoglycerol (n-C14:1) + H2O => Glycerophosphoglycerol + H+ + Tetradecenoate (n-C14:1)  (periplasm)
   Genes: BES08_RS17525

113. Cardiolipin synthase (periplasmic, n-C16:0)
   2 Phosphatidylglycerol (dihexadecanoyl, n-C16:0) <=> Cardiolipin (tetrahexadecanoyl, n-C16:0) + Glycerol  (periplasm)
   Genes: BES08_RS06940

114. Cardiolipin hydrolase (periplasm, n-C16:0)
   Cardiolipin (tetrahexadecanoyl, n-C16:0) + H2O => H+ + 1,2-dihexadecanoyl-sn-glycerol 3-phosphate + Phosphatidylglycerol (dihexadecanoyl, n-C16:0)  (periplasm)

115. Phospholipase A2 (phosphatidate, n-C16:0) (periplasm), EC 3.1.1.4
   H2O + 1,2-dihexadecanoyl-sn-glycerol 3-phosphate => 1-hexadecanoyl-sn-glycerol 3-phosphate + H+ + Hexadecanoate (n-C16:0)  (periplasm)
   Genes: WP_007686167.1

116. Lysophospholipase L1 (2-acylglycerophosphotidate, n-C16:0) (periplasm), EC 3.1.1.5
   1-hexadecanoyl-sn-glycerol 3-phosphate + H2O => Glycerol 3-phosphate + H+ + Hexadecanoate (n-C16:0)  (periplasm)
   Genes: BES08_RS17525

117. Phospholipase A1 (phosphatidylglycerol, n-C16:0) (periplasm)
   H2O + Phosphatidylglycerol (dihexadecanoyl, n-C16:0) => 2-Acyl-sn-glycero-3-phosphoglycerol (n-C16:0) + H+ + Hexadecanoate (n-C16:0)  (periplasm)
   Genes: WP_007686167.1

118. Phospholipase A2 (phosphatidylglycerol, n-C16:0) (periplasm)
   H2O + Phosphatidylglycerol (dihexadecanoyl, n-C16:0) => 1-Acyl-sn-glycero-3-phosphoglycerol (n-C16:0) + H+ + Hexadecanoate (n-C16:0)  (periplasm)
   Genes: WP_007686167.1

119. Lysophospholipase L1 (2-acylglycerophosphoglycerol, n-C16:0) (periplasm)
   1-Acyl-sn-glycero-3-phosphoglycerol (n-C16:0) + H2O => Glycerophosphoglycerol + H+ + Hexadecanoate (n-C16:0)  (periplasm)
   Genes: BES08_RS17525

120. Cardiolipin synthase (periplasmic, n-C16:1)
   2 Phosphatidylglycerol (dihexadec-9-enoyl, n-C16:1) <=> Cardiolipin (tetrahexadec-9-enoyl, n-C16:1) + Glycerol  (periplasm)
   Genes: BES08_RS06940

121. Cardiolipin hydrolase (periplasm, n-C16:1)
   Cardiolipin (tetrahexadec-9-enoyl, n-C16:1) + H2O => H+ + 1,2-dihexadec-9-enoyl-sn-glycerol 3-phosphate + Phosphatidylglycerol (dihexadec-9-enoyl, n-C16:1)  (periplasm)

122. Phospholipase A1 (phosphatidate, n-C16:1) (periplasm)
   H2O + 1,2-dihexadec-9-enoyl-sn-glycerol 3-phosphate => 2-hexadec-9-enoyl-sn-glycerol 3-phosphate + Hexadecenoate (n-C16:1)  (periplasm)
   Genes: WP_007686167.1

123. Phospholipase A2 (phosphatidate, n-C16:1) (periplasm)
   H2O + 1,2-dihexadec-9-enoyl-sn-glycerol 3-phosphate => 1-hexadec-9-enoyl-sn-glycerol 3-phosphate + H+ + Hexadecenoate (n-C16:1)  (periplasm)
   Genes: WP_007686167.1

124. Lysophospholipase L1 (2-acylglycerophosphotidate, n-C16:1) (periplasm)
   1-hexadec-9-enoyl-sn-glycerol 3-phosphate + H2O => Glycerol 3-phosphate + H+ + Hexadecenoate (n-C16:1)  (periplasm)
   Genes: BES08_RS17525

125. Phospholipase A1 (phosphatidylglycerol, n-C16:1) (periplasm)
   H2O + Phosphatidylglycerol (dihexadec-9-enoyl, n-C16:1) => 2-Acyl-sn-glycero-3-phosphoglycerol (n-C16:1) + H+ + Hexadecenoate (n-C16:1)  (periplasm)
   Genes: WP_007686167.1

126. Phospholipase A2 (phosphatidylglycerol, n-C16:1) (periplasm)
   H2O + Phosphatidylglycerol (dihexadec-9-enoyl, n-C16:1) => 1-Acyl-sn-glycero-3-phosphoglycerol (n-C16:1) + H+ + Hexadecenoate (n-C16:1)  (periplasm)
   Genes: WP_007686167.1

127. Lysophospholipase L1 (2-acylglycerophosphoglycerol, n-C16:1) (periplasm)
   1-Acyl-sn-glycero-3-phosphoglycerol (n-C16:1) + H2O => Glycerophosphoglycerol + H+ + Hexadecenoate (n-C16:1)  (periplasm)
   Genes: BES08_RS17525

128. Cardiolipin synthase (periplasmic, n-C18:0)
   2 Phosphatidylglycerol (dioctadecanoyl, n-C18:0) <=> Cardiolipin (tetraoctadecanoyl, n-C18:0) + Glycerol  (periplasm)
   Genes: BES08_RS06940

129. Cardiolipin hydrolase (periplasm, n-C18:0)
   Cardiolipin (tetraoctadecanoyl, n-C18:0) + H2O => H+ + 1,2-dioctadecanoyl-sn-glycerol 3-phosphate + Phosphatidylglycerol (dioctadecanoyl, n-C18:0)  (periplasm)

130. Phospholipase A2 (phosphatidate, n-C18:0) (periplasm), EC 3.1.1.4
   H2O + 1,2-dioctadecanoyl-sn-glycerol 3-phosphate => 1-octadecanoyl-sn-glycerol 3-phosphate + H+ + Octadecanoate (n-C18:0)  (periplasm)
   Genes: WP_007686167.1

131. Lysophospholipase L1 (2-acylglycerophosphotidate, n-C18:0) (periplasm), EC 3.1.1.5
   1-octadecanoyl-sn-glycerol 3-phosphate + H2O => Glycerol 3-phosphate + H+ + Octadecanoate (n-C18:0)  (periplasm)
   Genes: BES08_RS17525

132. Phospholipase A1 (phosphatidylglycerol, n-C18:0) (periplasm)
   H2O + Phosphatidylglycerol (dioctadecanoyl, n-C18:0) => 2-Acyl-sn-glycero-3-phosphoglycerol (n-C18:0) + H+ + Octadecanoate (n-C18:0)  (periplasm)
   Genes: WP_007686167.1

133. Phospholipase A2 (phosphatidylglycerol, n-C18:0) (periplasm)
   H2O + Phosphatidylglycerol (dioctadecanoyl, n-C18:0) => 1-Acyl-sn-glycero-3-phosphoglycerol (n-C18:0) + H+ + Octadecanoate (n-C18:0)  (periplasm)
   Genes: WP_007686167.1

134. Lysophospholipase L1 (2-acylglycerophosphoglycerol, n-C18:0) (periplasm)
   1-Acyl-sn-glycero-3-phosphoglycerol (n-C18:0) + H2O => Glycerophosphoglycerol + H+ + Octadecanoate (n-C18:0)  (periplasm)
   Genes: BES08_RS17525

135. Cardiolipin synthase (periplasmic, n-C18:1)
   2 Phosphatidylglycerol (dioctadec-11-enoyl, n-C18:1) <=> Cardiolipin (tetraoctadec-11-enoyl, n-C18:1) + Glycerol  (periplasm)
   Genes: BES08_RS06940

136. Cardiolipin hydrolase (periplasm, n-C18:1)
   Cardiolipin (tetraoctadec-11-enoyl, n-C18:1) + H2O => H+ + 1,2-dioctadec-11-enoyl-sn-glycerol 3-phosphate + Phosphatidylglycerol (dioctadec-11-enoyl, n-C18:1)  (periplasm)

137. Phospholipase A2 (phosphatidate, n-C18:1) (periplasm)
   H2O + 1,2-dioctadec-11-enoyl-sn-glycerol 3-phosphate => 1-octadec-11-enoyl-sn-glycerol 3-phosphate + H+ + Octadecenoate (n-C18:1)  (periplasm)
   Genes: WP_007686167.1

138. Lysophospholipase L1 (2-acylglycerophosphotidate, n-C18:1) (periplasm)
   1-octadec-11-enoyl-sn-glycerol 3-phosphate + H2O => Glycerol 3-phosphate + H+ + Octadecenoate (n-C18:1)  (periplasm)
   Genes: BES08_RS17525

139. Phospholipase A1 (phosphatidylglycerol, n-C18:1) (periplasm)
   H2O + Phosphatidylglycerol (dioctadec-11-enoyl, n-C18:1) => 2-Acyl-sn-glycero-3-phosphoglycerol (n-C18:1) + H+ + Octadecenoate (n-C18:1)  (periplasm)
   Genes: WP_007686167.1

140. Phospholipase A2 (phosphatidylglycerol, n-C18:1) (periplasm)
   H2O + Phosphatidylglycerol (dioctadec-11-enoyl, n-C18:1) => 1-Acyl-sn-glycero-3-phosphoglycerol (n-C18:1) + H+ + Octadecenoate (n-C18:1)  (periplasm)
   Genes: WP_007686167.1

141. Lysophospholipase L1 (2-acylglycerophosphoglycerol, n-C18:1) (periplasm)
   1-Acyl-sn-glycero-3-phosphoglycerol (n-C18:1) + H2O => Glycerophosphoglycerol + H+ + Octadecenoate (n-C18:1)  (periplasm)
   Genes: BES08_RS17525

142. Phosphatidylglycerol phosphate phosphatase (periplasm, n-C14:0)
   H2O + Phosphatidylglycerophosphate (ditetradecanoyl, n-C14:0) => Phosphatidylglycerol (ditetradecanoyl, n-C14:0) + Phosphate  (periplasm)

143. Phosphatidylglycerol phosphate phosphatase (periplasm, n-C14:1)
   H2O + Phosphatidylglycerophosphate (ditetradec-7-enoyl, n-C14:1) => Phosphatidylglycerol (ditetradec-7-enoyl, n-C14:1) + Phosphate  (periplasm)

144. Phosphatidylglycerol phosphate phosphatase (periplasm, n-C16:0), EC 3.1.3.27
   H2O + Phosphatidylglycerophosphate (dihexadecanoyl, n-C16:0) => Phosphatidylglycerol (dihexadecanoyl, n-C16:0) + Phosphate  (periplasm)

145. Phosphatidylglycerol phosphate phosphatase (periplasm, n-C16:1), EC 3.1.3.27
   H2O + Phosphatidylglycerophosphate (dihexadec-9-enoyl, n-C16:1) => Phosphatidylglycerol (dihexadec-9-enoyl, n-C16:1) + Phosphate  (periplasm)

146. Phosphatidylglycerol phosphate phosphatase (periplasm, n-C18:0), EC 3.1.3.27
   H2O + Phosphatidylglycerophosphate (dioctadecanoyl, n-C18:0) => Phosphatidylglycerol (dioctadecanoyl, n-C18:0) + Phosphate  (periplasm)

147. Phosphatidylglycerol phosphate phosphatase (periplasm, n-C18:1), EC 3.1.3.27
   H2O + Phosphatidylglycerophosphate (dioctadec-11-enoyl, n-C18:1) => Phosphatidylglycerol (dioctadec-11-enoyl, n-C18:1) + Phosphate  (periplasm)

148. Phospholipase A1 (phosphatidylethanolamine, n-C12:0) (periplasm)
   H2O + Phosphatidylethanolamine (didodecanoyl, n-C12:0) => 2-Acyl-sn-glycero-3-phosphoethanolamine (n-C12:0) + Dodecanoate (n-C12:0) + H+  (periplasm)
   Genes: WP_007686167.1

149. Phospholipase A1 (phosphatidylethanolamine, n-C14:0) (periplasm)
   H2O + Phosphatidylethanolamine (ditetradecanoyl, n-C14:0) => 2-Acyl-sn-glycero-3-phosphoethanolamine (n-C14:0) + H+ + Tetradecanoate (n-C14:0)  (periplasm)
   Genes: WP_007686167.1

150. Phospholipase A1 (phosphatidylethanolamine, n-C14:1) (periplasm)
   H2O + Phosphatidylethanolamine (ditetradec-7-enoyl, n-C14:1) => 2-Acyl-sn-glycero-3-phosphoethanolamine (n-C14:1) + H+ + Tetradecenoate (n-C14:1)  (periplasm)
   Genes: WP_007686167.1

151. Phospholipase A1 (phosphatidylethanolamine, n-C16:0) (periplasm), EC 3.1.1.32
   H2O + Phosphatidylethanolamine (dihexadecanoyl, n-C16:0) => 2-Acyl-sn-glycero-3-phosphoethanolamine (n-C16:0) + H+ + Hexadecanoate (n-C16:0)  (periplasm)
   Genes: WP_007686167.1

152. Phospholipase A1 (phosphatidylethanolamine, n-C16:1) (periplasm)
   H2O + Phosphatidylethanolamine (dihexadec-9enoyl, n-C16:1) => 2-Acyl-sn-glycero-3-phosphoethanolamine (n-C16:1) + H+ + Hexadecenoate (n-C16:1)  (periplasm)
   Genes: WP_007686167.1

153. Phospholipase A1 (phosphatidylethanolamine, n-C18:0) (periplasm), EC 3.1.1.32
   H2O + Phosphatidylethanolamine (dioctadecanoyl, n-C18:0) => 2-Acyl-sn-glycero-3-phosphoethanolamine (n-C18:0) + H+ + Octadecanoate (n-C18:0)  (periplasm)
   Genes: WP_007686167.1

154. Phospholipase A1 (phosphatidylethanolamine, n-C18:1) (periplasm)
   H2O + Phosphatidylethanolamine (dioctadec-11-enoyl, n-C18:1) => 2-Acyl-sn-glycero-3-phosphoethanolamine (n-C18:1) + H+ + Octadecenoate (n-C18:1)  (periplasm)
   Genes: WP_007686167.1

155. Phospholipase A2 (phosphatidylethanolamine, n-C12:0) (periplasm)
   H2O + Phosphatidylethanolamine (didodecanoyl, n-C12:0) => 1-Acyl-sn-glycero-3-phosphoethanolamine (n-C12:0) + Dodecanoate (n-C12:0) + H+  (periplasm)
   Genes: WP_007686167.1

156. Lysophospholipase L1 (2-acylglycerophosphoethanolamine, n-C12:0) (periplasm)
   1-Acyl-sn-glycero-3-phosphoethanolamine (n-C12:0) + H2O => Dodecanoate (n-C12:0) + Sn-Glycero-3-phosphoethanolamine + H+  (periplasm)
   Genes: BES08_RS17525

157. Phospholipase A2 (phosphatidylethanolamine, n-C14:0) (periplasm)
   H2O + Phosphatidylethanolamine (ditetradecanoyl, n-C14:0) => 1-Acyl-sn-glycero-3-phosphoethanolamine (n-C14:0) + H+ + Tetradecanoate (n-C14:0)  (periplasm)
   Genes: WP_007686167.1

158. Lysophospholipase L1 (2-acylglycerophosphoethanolamine, n-C14:0) (periplasm)
   1-Acyl-sn-glycero-3-phosphoethanolamine (n-C14:0) + H2O => Sn-Glycero-3-phosphoethanolamine + H+ + Tetradecanoate (n-C14:0)  (periplasm)
   Genes: BES08_RS17525

159. Phospholipase A2 (phosphatidylethanolamine, n-C14:1) (periplasm)
   H2O + Phosphatidylethanolamine (ditetradec-7-enoyl, n-C14:1) => 1-Acyl-sn-glycero-3-phosphoethanolamine (n-C14:1) + H+ + Tetradecenoate (n-C14:1)  (periplasm)
   Genes: WP_007686167.1

160. Lysophospholipase L1 (2-acylglycerophosphoethanolamine, n-C14:1) (periplasm)
   1-Acyl-sn-glycero-3-phosphoethanolamine (n-C14:1) + H2O => Sn-Glycero-3-phosphoethanolamine + H+ + Tetradecenoate (n-C14:1)  (periplasm)
   Genes: BES08_RS17525

161. Phospholipase A2 (phosphatidylethanolamine, n-C16:0) (periplasm)
   H2O + Phosphatidylethanolamine (dihexadecanoyl, n-C16:0) => 1-Acyl-sn-glycero-3-phosphoethanolamine (n-C16:0) + H+ + Hexadecanoate (n-C16:0)  (periplasm)
   Genes: WP_007686167.1

162. Lysophospholipase L1 (2-acylglycerophosphoethanolamine, n-C16:0) (periplasm)
   1-Acyl-sn-glycero-3-phosphoethanolamine (n-C16:0) + H2O => Sn-Glycero-3-phosphoethanolamine + H+ + Hexadecanoate (n-C16:0)  (periplasm)
   Genes: BES08_RS17525

163. Phospholipase A2 (phosphatidylethanolamine, n-C16:1) (periplasm)
   H2O + Phosphatidylethanolamine (dihexadec-9enoyl, n-C16:1) => 1-Acyl-sn-glycero-3-phosphoethanolamine (n-C16:1) + H+ + Hexadecenoate (n-C16:1)  (periplasm)
   Genes: WP_007686167.1

164. Lysophospholipase L1 (2-acylglycerophosphoethanolamine, n-C16:1) (periplasm)
   1-Acyl-sn-glycero-3-phosphoethanolamine (n-C16:1) + H2O => Sn-Glycero-3-phosphoethanolamine + H+ + Hexadecenoate (n-C16:1)  (periplasm)
   Genes: BES08_RS17525

165. Phospholipase A2 (phosphatidylethanolamine, n-C18:0) (periplasm)
   H2O + Phosphatidylethanolamine (dioctadecanoyl, n-C18:0) => 1-Acyl-sn-glycero-3-phosphoethanolamine (n-C18:0) + H+ + Octadecanoate (n-C18:0)  (periplasm)
   Genes: WP_007686167.1

166. Lysophospholipase L1 (2-acylglycerophosphoethanolamine, n-C18:0) (periplasm)
   1-Acyl-sn-glycero-3-phosphoethanolamine (n-C18:0) + H2O => Sn-Glycero-3-phosphoethanolamine + H+ + Octadecanoate (n-C18:0)  (periplasm)
   Genes: BES08_RS17525

167. Phospholipase A2 (phosphatidylethanolamine, n-C18:1) (periplasm)
   H2O + Phosphatidylethanolamine (dioctadec-11-enoyl, n-C18:1) => 1-Acyl-sn-glycero-3-phosphoethanolamine (n-C18:1) + H+ + Octadecenoate (n-C18:1)  (periplasm)
   Genes: WP_007686167.1

168. Lysophospholipase L1 (2-acylglycerophosphoethanolamine, n-C18:1) (periplasm)
   1-Acyl-sn-glycero-3-phosphoethanolamine (n-C18:1) + H2O => Sn-Glycero-3-phosphoethanolamine + H+ + Octadecenoate (n-C18:1)  (periplasm)
   Genes: BES08_RS17525